Hexose metabolism in Alteriqipengyuania lutimaris

Class: Carbohydrate metabolism. Proteins placed by automatic annotation (unreviewed entries).

Member: aldose 1-epimerase (EC 5.1.3.3). Genes: DL238_15805 (A0A395LGE2)
  alpha-D-glucose = beta-D-glucose [RHEA:10264]
